# Pyruvate metabolism - Proteiniphilum saccharofermentans
KEGG pathway psac00620
Organism: Proteiniphilum saccharofermentans (Prokaryotes > Bacteria > Bacteroidota > Proteiniphilum)
Genes are placed on KEGG's reference pathway by orthology. The organism may not use every step.
Class: Metabolism > Carbohydrate metabolism

## Pyruvate oxidation, pyruvate => acetyl-CoA (module M00307, complete in this genome)
1) Pyruvate + Thiamin diphosphate => 2-(alpha-Hydroxyethyl)thiamine diphosphate. Pyruvate + Thiamin diphosphate <=> 2-(alpha-Hydroxyethyl)thiamine diphosphate + CO2 (R00014, EC 1.2.4.1). Catalysed by pyruvate dehydrogenase E1 component subunit alpha: pdhA (PSM36_1040), acoA (PSM36_2448); pyruvate dehydrogenase E1 component subunit beta: pdhB (PSM36_1041), PSM36_2447.
2) 2-(alpha-Hydroxyethyl)thiamine diphosphate + Enzyme N6-(lipoyl)lysine <=> [Dihydrolipoyllysine-residue acetyltransferase] S-acetyldihydrolipoyllysine + Thiamin diphosphate (R03270, EC 1.2.4.1). Catalysed by pyruvate dehydrogenase E1 component subunit alpha: pdhA, acoA; pyruvate dehydrogenase E1 component subunit beta: pdhB, PSM36_2447.
3) [Dihydrolipoyllysine-residue acetyltransferase] S-acetyldihydrolipoyllysine <=> Acetyl-CoA + Enzyme N6-(dihydrolipoyl)lysine. Acetyl-CoA + Enzyme N6-(dihydrolipoyl)lysine <=> CoA + [Dihydrolipoyllysine-residue acetyltransferase] S-acetyldihydrolipoyllysine (R02569, EC 2.3.1.12). Catalysed by pyruvate dehydrogenase E2 component (dihydrolipoyllysine-residue acetyltransferase): PSM36_1042, PSM36_2185, acoC (PSM36_2446).
  Alternative to steps 1-3: Pyruvate => Acetyl-CoA. Pyruvate + CoA + NAD+ <=> Acetyl-CoA + CO2 + NADH + H+ (R00209, EC 1.2.1.104). Catalysed by pyruvate dehydrogenase E1 component subunit alpha: pdhA, acoA; pyruvate dehydrogenase E1 component subunit beta: pdhB, PSM36_2447; dihydrolipoyl dehydrogenase: PSM36_2183, PSM36_2445; pyruvate dehydrogenase E2 component (dihydrolipoyllysine-residue acetyltransferase): PSM36_1042, PSM36_2185, acoC. Alternatively: 2 Reduced ferredoxin + Acetyl-CoA + CO2 + 2 H+ <=> 2 Oxidized ferredoxin + Pyruvate + CoA (R01196, EC 1.2.7.1, 1.2.7.11). Catalysed by 2-oxoglutarate/2-oxoacid ferredoxin oxidoreductase subunit alpha: vorB (PSM36_0712), korA (PSM36_2330); 2-oxoglutarate/2-oxoacid ferredoxin oxidoreductase subunit beta: vorA (PSM36_0714), korB (PSM36_2331); pyruvate-ferredoxin/flavodoxin oxidoreductase: nifJ (PSM36_0571). Alternatively: Pyruvate + CoA + Oxidized flavodoxin <=> Acetyl-CoA + CO2 + Reduced flavodoxin (R10866, EC 1.2.8.1). Catalysed by pyruvate-ferredoxin/flavodoxin oxidoreductase: nifJ.
4) Enzyme N6-(dihydrolipoyl)lysine <=> Enzyme N6-(lipoyl)lysine. Enzyme N6-(dihydrolipoyl)lysine + NAD+ <=> Enzyme N6-(lipoyl)lysine + NADH + H+ (R07618, EC 1.8.1.4). Catalysed by dihydrolipoyl dehydrogenase: PSM36_2183, PSM36_2445.

## Phosphate acetyltransferase-acetate kinase pathway, acetyl-CoA => acetate (module M00579, complete in this genome)
1) Acetyl-CoA <=> Acetyl phosphate. Acetyl-CoA + Orthophosphate <=> CoA + Acetyl phosphate (R00230, EC 2.3.1.8). Catalysed by phosphate acetyltransferase: pta (PSM36_2748).
2) Acetyl phosphate <=> Acetate. ATP + Acetate <=> ADP + Acetyl phosphate (R00315, EC 2.7.2.1). Catalysed by acetate kinase: ackA (PSM36_2750).

## CAM (Crassulacean acid metabolism), light (module M00169, complete in this genome)
1) (S)-Malate <=> Pyruvate + CO2. (S)-Malate + NADP+ <=> Pyruvate + CO2 + NADPH + H+ (R00216, EC 1.1.1.40). Catalysed by malate dehydrogenase (oxaloacetate-decarboxylating)(NADP+): maeB (PSM36_2354).
2) Pyruvate <=> Phosphoenolpyruvate. ATP + Pyruvate + Orthophosphate <=> AMP + Phosphoenolpyruvate + Diphosphate (R00206, EC 2.7.9.1). Catalysed by pyruvate, orthophosphate dikinase: ppdK (PSM36_0439).

## Further reactions
  Oxaloacetate <=> (S)-Malate. (S)-Malate + NAD+ <=> Oxaloacetate + NADH + H+ (R00342, EC 1.1.1.37). Catalysed by malate dehydrogenase: mdh (PSM36_2514).
  Phosphoenolpyruvate => Pyruvate. ATP + Pyruvate <=> ADP + Phosphoenolpyruvate (R00200, EC 2.7.1.40). Catalysed by pyruvate kinase: pyk (PSM36_0573).
  Acetyl-CoA + Formate <=> Pyruvate. Acetyl-CoA + Formate <=> CoA + Pyruvate (R00212, EC 2.3.1.54). Catalysed by formate C-acetyltransferase: pflB (PSM36_1949).
  Acetate <=> Acetyl adenylate. ATP + Acetate <=> Diphosphate + Acetyl adenylate (R00316, EC 6.2.1.1). Catalysed by acetyl-CoA synthetase: PSM36_1318, acsA (PSM36_3108).
  Acetyl adenylate <=> Acetyl-CoA. Acetyl adenylate + CoA <=> AMP + Acetyl-CoA (R00236, EC 6.2.1.1). Catalysed by acetyl-CoA synthetase: PSM36_1318, acsA.
  Pyruvate => Oxaloacetate. ATP + Pyruvate + HCO3- <=> ADP + Orthophosphate + Oxaloacetate (R00344, EC 6.4.1.1). Catalysed by pyruvate carboxylase subunit B: PSM36_0958, PSM36_1434.
  Acetyl-CoA => Malonyl-CoA. ATP + Acetyl-CoA + HCO3- <=> ADP + Orthophosphate + Malonyl-CoA (R00742, EC 6.4.1.2). Catalysed by acetyl-CoA carboxylase, biotin carboxylase subunit: PSM36_1820.
  Acetyl-CoA => alpha-Isopropylmalate. alpha-Isopropylmalate + CoA <=> Acetyl-CoA + 3-Methyl-2-oxobutanoic acid + H2O (R01213, EC 2.3.3.13). Catalysed by 2-isopropylmalate synthase: leuA (PSM36_0862).
  (R)-Lactate => Pyruvate. (R)-Lactate + Acceptor <=> Pyruvate + Reduced acceptor (R00297, EC 1.1.99.6). Catalysed by D-lactate dehydrogenase: PSM36_3296.
  Oxaloacetate <=> Phosphoenolpyruvate. ATP + Oxaloacetate <=> ADP + Phosphoenolpyruvate + CO2 (R00341, EC 4.1.1.49). Catalysed by phosphoenolpyruvate carboxykinase (ATP): pckA (PSM36_3393).
  Phosphoenolpyruvate => Pyruvate. Nucleoside triphosphate + Pyruvate <=> NDP + Phosphoenolpyruvate (R02320, EC 2.7.1.40). Catalysed by pyruvate kinase: pyk.
  Oxaloacetate => Pyruvate. Oxaloacetate + 2 Sodium cation <=> Pyruvate + CO2 + 2 Sodium cation (R12212, EC 7.2.4.2). Catalysed by oxaloacetate decarboxylase (Na+ extruding) subunit gamma: PSM36_0957; carboxybiotin decarboxylase: PSM36_0959, PSM36_2144, gcdB (PSM36_2145).
  (S)-Malate <=> Fumarate. (S)-Malate <=> Fumarate + H2O (R01082, EC 4.2.1.2). Catalysed by fumarate hydratase, class I: fumA (PSM36_3171); fumarate hydratase, class II: fumC (PSM36_3172).
  Ethanol <=> Acetaldehyde. Ethanol + NADP+ <=> Acetaldehyde + NADPH + H+ (R00746, EC 1.1.1.2). Catalysed by alcohol dehydrogenase (NADP+): PSM36_0279.
  (R)-S-Lactoylglutathione => (R)-Lactate. (R)-S-Lactoylglutathione + H2O <=> Glutathione + (R)-Lactate (R01736, EC 3.1.2.6). Catalysed by hydroxyacylglutathione hydrolase: PSM36_0562, PSM36_1882.
  (R)-S-Lactoylglutathione <=> Methylglyoxal. (R)-S-Lactoylglutathione <=> Glutathione + Methylglyoxal (R02530, EC 4.4.1.5). Catalysed by lactoylglutathione lyase: PSM36_3445.

## Modules complete in this genome
  Phosphate acetyltransferase-acetate kinase pathway, acetyl-CoA => acetate (M00579)
  Pyruvate oxidation, pyruvate => acetyl-CoA (M00307)
  CAM (Crassulacean acid metabolism), light (M00169)
